Organism: Ostreococcus lucimarinus
Source: OlucimarinusCyc enzyme list, placed on PMN pathways by enzyme name (computationally predicted pathway/genome database)

Reactions in order:
1. (R)-4'-phosphopantothenate + L-cysteine + CTP => (R)-4'-phosphopantothenoyl-L-cysteine + diphosphate + CMP + H+ (EC 6.3.2.5)
   enzyme: phosphopantothenoylcysteine synthetase, encoded by GWEUK.1.579.1
2. H+ + (R)-4'-phosphopantothenoyl-L-cysteine => 4'-phosphopantetheine + CO2 (EC 4.1.1.36)
   enzyme: 4'-phosphopantothenoylcysteine decarboxylase, encoded by FGENESH1_PG.C_CHR_4000119
3. H+ + 4'-phosphopantetheine + ATP => 3'-dephospho-CoA + diphosphate (EC 2.7.7.3)
   enzyme: pantetheine-phosphate adenylyltransferase, encoded by EUGENE.1500010087
4. 3'-dephospho-CoA + ATP => coenzyme A + ADP + H+ (EC 2.7.1.24)
   enzyme: dephospho-CoA kinase, encoded by E_GWEUK.15.345.1, E_GWEUK.13.15.1

Genes (5): GWEUK.1.579.1, FGENESH1_PG.C_CHR_4000119, EUGENE.1500010087, E_GWEUK.15.345.1, E_GWEUK.13.15.1

This is the pathway coenzyme A biosynthesis I (prokaryotic)

Identifier: COA-PWY
Synonyms: CoA biosynthesis
Pathway class: Coenzyme A Biosynthesis
Part of: superpathway of pantothenate and coenzymeA biosynthesis
Linked pathways: (R)-4'-phosphopantothenate -> phosphopantothenate biosynthesis I; 3'-dephospho-CoA -> citrate lyase activation
Evidence in the reference record: experimental

Summary (from the reference record of this pathway):
General background: Coenzyme A (CoA) is a cofactor of ubiquitous occurrence in plants, bacteria and animals needed in a large number of enzymatic reactions central to intermediary metabolism, including the oxidation of fatty acids, carbohydrates, and amino acids. Coenzyme A is the common acyl carrier in prokaryotic and eukaryotic cells required for a multitude of reactions for both biosynthetic and degradative pathways amongst others forming derivatives that are key intermediates in energy metabolism [PMID 16415216]. The biosynthesis of CoA is of equal importance with regard to its recognition as a target for antibacterial drug discovery and to the association of human neurodegenerative disorder with mutations in pantothenate kinase [PMID 15893380]. About the pathway: The biosynthesis of CoA is carried out from pantothenate in five enzymatic steps. All of the enzymes involved have been recently identified in Arabidopsis thaliana and the metabolic sequence confirmed in vitro by combining the recombinant enzymes [PMID 12860978]. Pantothenate kinase, the enzyme catalyzing the first step, phosphorylates 4'-phosphopantothenate to 4'-phosphopantothenate followed by the addition of cysteine resulting in the formation of (R)-4'-phospho-N-pantothenoylcysteine (PPC). PPC is decarboxylated in the next reaction to 4'-phosphopantetheine and then in two successive reactions converted to CoA by the enzymatic action of 4'-phosphopantetheine adenylyltransferase and dephospho-CoA kinase [PMID 12860978] [PMID 12614618]. The reactions in the biosynthetic route towards CoA parallel the reaction sequence obtained in bacteria but differ regarding the functionality of the involved enzymes. In plants every step is catalyzed by single monofunctional enzymes, whereas in bacteria and mammals bifunctional enzymes are employed [PMID 16415216].
